Organism: Lotus japonicus
Source: MapMan bin assignment (MapMan store resource 543)

Genes assigned to this bin (1):
- lotjagi6g1v0278000

MapMan bin: Vesicle trafficking > multi-pathway trafficking regulation > vesicle tethering > GARP/EARP complexes > component VPS53/HIT1
Identifier: 22.5.2.8.3
Parent bin: Vesicle trafficking > multi-pathway trafficking regulation > vesicle tethering > GARP/EARP complexes
